A KEGG organism pathway
Organism: Brucella canis ATCC 23365 (Prokaryotes > Bacteria > Alphaproteobacteria > Brucella)
Projected from a reference pathway through KEGG orthologs, so not all of it need apply to this organism.

[Reactions]
* D-Glucose 1-phosphate => UDP-glucose. UTP + D-Glucose 1-phosphate <=> Diphosphate + UDP-glucose (R00289, EC 2.7.7.9). Catalysed by UTP--glucose-1-phosphate uridylyltransferase: galU (BCAN_B0074).
* D-Glucose 1-phosphate <=> D-Glucose 6-phosphate (R08639, EC 5.4.2.2). Catalysed by phosphoglucomutase: pgm (BCAN_A0059).
* D-Glucose 1-phosphate => CDP-glucose. CTP + D-Glucose 1-phosphate <=> Diphosphate + CDP-glucose (R00956, EC 2.7.7.33). Catalysed by glucose-1-phosphate cytidylyltransferase: BCAN_B0442.
* D-Glucose => D-Glucose 6-phosphate. ATP + D-Glucose <=> ADP + D-Glucose 6-phosphate (R00299, EC 2.7.1.2). Catalysed by glucokinase: glk (BCAN_B1070).
* D-Glucose 6-phosphate <=> D-Fructose 6-phosphate (R00771, EC 5.3.1.9). Catalysed by glucose-6-phosphate isomerase: pgi (BCAN_A0290).
* D-Fructose => D-Fructose 6-phosphate. ATP + D-Fructose <=> ADP + D-Fructose 6-phosphate (R00760, EC 2.7.1.4). Catalysed by fructokinase: frk (BCAN_A0118).

[Compounds on the reference map, across all species]
UDP-glucose; D-Glucose; D-Fructose 6-phosphate; Sucrose; D-Glucose 6-phosphate; D-Fructose; D-Glucose 1-phosphate; Cellobiose; Maltose; Isomaltose; Starch; Dextran; GDP-glucose; ADP-glucose; CDP-glucose; beta-D-Glucose 1-phosphate; alpha,alpha'-Trehalose 6-phosphate; Amylose; Dextrin; Cellulose; beta-D-Glucoside; 1,3-beta-D-Glucan; Cyclomaltodextrin; alpha,alpha-Trehalose; alpha-D-Glucose 1,6-bisphosphate; Levanbiose; Cellodextrin; Maltodextrin; Sucrose 6'-phosphate; Maltose 6'-phosphate; (2,1-beta-D-Fructosyl)n; 6-Phospho-beta-D-glucosyl-(1,4)-D-glucose; 3-Ketosucrose; Levan; 1-alpha-D-[(1->4)-alpha-D-Glucosyl](n-1)-alpha-D-glucopyranoside; Sucrose 6-phosphate; alpha-Maltose 1-phosphate

This pathway is Starch and sucrose metabolism - Brucella canis ATCC 23365.
KEGG pathway bcs00500
Class: Metabolism > Carbohydrate metabolism

[Related pathways]
* Glycolysis / Gluconeogenesis; Mycolic acid biosynthesis; Amino sugar and nucleotide sugar metabolism
